Aromatic amino acid biosynthesis in Thermophilibacter immobilis LZLJ-2

Genome GCF_015277515.1 (Actinomycetota); 12 of 23 orthologous groups present.

- AroGA, 3-deoxy-D-arabino-heptulosonate 7-phosphate (DAHP) synthase (COG2876; EC 2.5.1.54): INP52_RS05490 (WP_194369768.1, 339 aa)
  D-erythrose 4-phosphate + phosphoenolpyruvate + H2O = 7-phospho-2-dehydro-3-deoxy-D-arabino-heptonate + phosphate
- AroG1, 3-deoxy-D-arabino-heptulosonate 7-phosphate (DAHP) synthase (COG0722; EC 2.5.1.54): INP52_RS02820 (WP_194372233.1, 342 aa)
  D-erythrose 4-phosphate + phosphoenolpyruvate + H2O = 7-phospho-2-dehydro-3-deoxy-D-arabino-heptonate + phosphate
- AroB, 3-dehydroquinate synthetase (COG0337; EC 4.2.3.4): INP52_RS05500 (WP_194369772.1, 373 aa), INP52_RS06645 (WP_194370188.1, 389 aa)
  7-phospho-2-dehydro-3-deoxy-D-arabino-heptonate = 3-dehydroquinate + phosphate
- AroQ, 3-dehydroquinate dehydratase (COG0757; EC 4.2.1.10): INP52_RS05525 (WP_194369783.1, 312 aa)
  3-dehydroquinate = 3-dehydroshikimate + H2O
- AroE, Shikimate 5-dehydrogenase (COG0169; EC 1.1.1.25): INP52_RS05520 (WP_194369781.1, 426 aa)
  shikimate + NADP(+) = 3-dehydroshikimate + NADPH + H(+)
- AroK, Shikimate kinase (COG0703; EC 2.7.1.71): INP52_RS05520 (WP_194369781.1, 426 aa), INP52_RS06650 (WP_194370190.1, 182 aa)
  shikimate + ATP = 3-phosphoshikimate + ADP + H(+)
- AroA, 5-enolpyruvylshikimate-3-phosphate synthase (COG0128; EC 2.5.1.19): INP52_RS05505 (WP_194369774.1, 437 aa)
  3-phosphoshikimate + phosphoenolpyruvate = 5-O-(1-carboxyvinyl)-3-phosphoshikimate + phosphate
- AroC, Chorismate synthase (COG0082; EC 4.2.3.5): INP52_RS05510 (WP_194369776.1, 371 aa)
  5-O-(1-carboxyvinyl)-3-phosphoshikimate = chorismate + phosphate
- PheA, Chorismate mutase (COG1605; EC 5.4.99.5): INP52_RS05515 (WP_194369779.1, 383 aa)
  chorismate = prephenate
- PheA2, Prephenate dehydratase (COG0077; EC 4.2.1.51): INP52_RS05515 (WP_194369779.1, 383 aa)
  prephenate + H(+) = 3-phenylpyruvate + CO2 + H2O
- TyrA, Prephenate dehydrogenase (COG0287; EC 1.3.1.12): INP52_RS05495 (WP_194369770.1, 299 aa)
  prephenate + NAD(+) = 3-(4-hydroxyphenyl)pyruvate + CO2 + NADH
- TrpB2, Predicted alternative tryptophan synthase beta-subunit (paralog of TrpB) (COG1350; EC 4.2.1.20): INP52_RS04020 (WP_228478414.1, 161 aa)
  (1S,2R)-1-C-(indol-3-yl)glycerol 3-phosphate + L-serine = D-glyceraldehyde 3-phosphate + L-tryptophan + H2O
Not found in this genome: AroG2 (COG3200), AroD (COG0710), AroK2 (COG1685), AroH (COG4401), TrpE (COG0147), PabA (COG0512), TrpD (COG0547), TrpF (COG0135), TrpC (COG0134), TrpA (COG0159), TrpB (COG0133)
